UDP-alpha-D-xylose biosynthesis in Phyllobacterium brassicacearum

Class: Nucleotide-sugar biosynthesis. Proteins placed by automatic annotation (unreviewed entries).

Other members. Genes: CU102_03825 (A0A2P7BVG9)
